UMP biosynthesis via de novo pathway in Piloderma croceum F 1598

Class: Pyrimidine metabolism. Proteins placed by automatic annotation (unreviewed entries).

Sub-pathway: (S)-dihydroorotate from bicarbonate
Step 2 of 3: aspartate carbamoyltransferase (EC 2.1.3.2); carbamoyl-phosphate synthase (glutamine-hydrolyzing) (EC 6.3.5.5); carbamoyl-phosphate synthase (ammonia) (EC 6.3.4.16); glutaminase (EC 3.5.1.2). Genes: PILCRDRAFT_814464 (A0A0C3G7K4)
  carbamoyl phosphate + L-aspartate = N-carbamoyl-L-aspartate + phosphate + H(+) [RHEA:20013]
  hydrogencarbonate + L-glutamine + 2 ATP + H2O = carbamoyl phosphate + L-glutamate + 2 ADP + phosphate + 2 H(+) [RHEA:18633]
  hydrogencarbonate + NH4(+) + 2 ATP = carbamoyl phosphate + 2 ADP + phosphate + 2 H(+) [RHEA:18029]
  L-glutamine + H2O = L-glutamate + NH4(+) [RHEA:15889]

Sub-pathway: orotate from (S)-dihydroorotate (quinone route)
Step 1 of 1: dihydroorotate dehydrogenase (quinone) (EC 1.3.5.2). Genes: PILCRDRAFT_819864 (A0A0C3FTF7)
  (S)-dihydroorotate + a quinone = orotate + a quinol [RHEA:30187]

Sub-pathway: UMP from orotate
Step 2 of 2: orotidine-5'-phosphate decarboxylase (EC 4.1.1.23). Genes: PILCRDRAFT_94573 (A0A0C3G3N9)
  orotidine 5'-phosphate + H(+) = UMP + CO2 [RHEA:11596]

Not placed at a step:
Other members. Genes: PILCRDRAFT_824694 (A0A0C3FEB4), PILCRDRAFT_68850 (A0A0C3FZV6), PILCRDRAFT_96785 (A0A0C3G268)
